Purine nucleoside salvage in Pseudaminobacter salicylatoxidans

Class: Purine metabolism. Proteins placed by automatic annotation (unreviewed entries).

Other members. Genes: C7441_106168 (A0A316C3B4)
